A KEGG organism pathway
Organism: Serratia rhizosphaerae (Prokaryotes > Bacteria > Enterobacteria > Serratia)
Projected from a reference pathway through KEGG orthologs, so not all of it need apply to this organism.

Interactions and regulation (reference wiring, genes placed by orthology)
Key: -> activation, -| inhibition, => induced expression, =| repressed expression, --- binding, -+- dissociation, ..> indirect effect, -/- lost interaction, ... state change.
FO014_16355 [iscS] -> sseA
FO014_16355 [iscS] -> tusA
tusA -> tusD
tusD -> tusC; tusE
tusE -> mnmA (binding/association)
moaD --- moeB
moaD -> moaE
FO014_16355 [iscS] -> moeB
tusB -> tusC
FO014_16355 [iscS] -> thiI
thiI --- FO014_08560 [thiF]
thiS -> FO014_08560 [thiF]

Genes
FO014_16355: IscS subfamily cysteine desulfurase [K04487; EC 2.8.1.7]
sseA (FO014_03315): 3-mercaptopyruvate sulfurtransferase [K01011; EC 2.8.1.1, 2.8.1.2]
tusA (FO014_09050): sulfurtransferase TusA [K04085; EC 2.8.1.-]
tusB (FO014_11625): sulfurtransferase complex subunit TusB [K07237]
tusC (FO014_11620): sulfurtransferase complex subunit TusC [K07236]
tusD (FO014_11615): sulfurtransferase complex subunit TusD [K07235; EC 2.8.1.-]
tusE (FO014_01745): sulfurtransferase TusE [K11179; EC 2.8.1.-]
mnmA (FO014_00540): tRNA 2-thiouridine(34) synthase MnmA [K00566; EC 2.8.1.13]
moaE (FO014_03730): molybdopterin synthase catalytic subunit MoaE [K03635; EC 2.8.1.12]
moaA (FO014_03750): GTP 3',8-cyclase MoaA [K03639; EC 4.1.99.22]
moaD (FO014_03735): molybdopterin synthase sulfur carrier subunit [K03636]
moeB (FO014_02750): molybdopterin-synthase adenylyltransferase MoeB [K21029; EC 2.7.7.80]
moaC (FO014_03740): cyclic pyranopterin monophosphate synthase MoaC [K03637; EC 4.6.1.17]
FO014_06740: molybdopterin adenylyltransferase [K03831; EC 2.7.7.75]
moaB (FO014_03745): molybdenum cofactor biosynthesis protein B [K03638; EC 2.7.7.75]
thiI (FO014_04925): tRNA 4-thiouridine(8) synthase ThiI [K03151; EC 2.8.1.4]
thiS (FO014_08565): sulfur carrier protein ThiS [K03154]
FO014_08560: HesA/MoeB/ThiF family protein [K03148; EC 2.7.7.73]

The pathway described above: Sulfur relay system - Serratia rhizosphaerae
KEGG pathway srhz04122
Class: Genetic Information Processing > Folding, sorting and degradation

Ubiquitin and ubiquitin-like proteins (Ubls) are signalling messengers that control many cellular functions, such as cell proliferation, apoptosis, and DNA repair. It is suggested that Ub-protein modification evolved from prokaryotic sulfurtransfer systems. Molybdenum cofactor (Moco) and thiamin are sulfur-containing cofactors whose biosynthesis includes a key sulfur transfer step that uses unique sulfur carrier proteins, MoaD and ThiS. Ubiquitin, MoaD, and ThiS are all structurally related proteins whose C-termini are activated through adenylation by homologous E1-like enzymes. s2T biosynthesis may share similar chemistry with Moco and thiamin synthesis. In Saccharomyces cerevisiae, Urm1 and Uba4 function as part of a ubl protein conjugation system, though they have sequence homology to bacterial sulfur-transfer enzymes and the ability to function in sulfur transfer.
